N-acetylneuraminate metabolism in Perca fluviatilis

Class: Amino-sugar metabolism. Proteins placed by automatic annotation (unreviewed entries).

Member: CMP-N-acetylneuraminate monooxygenase (EC 1.14.18.2). Genes: PFLUV_G00267510 (A0A6A5EFD2)
  CMP-N-acetyl-beta-neuraminate + 2 Fe(II)-[cytochrome b5] + O2 + 2 H(+) = CMP-N-glycoloyl-beta-neuraminate + 2 Fe(III)-[cytochrome b5] + H2O [RHEA:16145]
